Organism: Thalassospira lohafexi. Proteins placed by automatic annotation (unreviewed entries).

Sub-pathway: biotin from 7,8-diaminononanoate
Step 2 of 2: biotin synthase (EC 2.8.1.6). Genes: bioB (COO92_08150, A0A2N3L7N1)
  (4R,5S)-dethiobiotin + (sulfur carrier)-SH + 2 reduced [2Fe-2S]-[ferredoxin] + 2 S-adenosyl-L-methionine = (sulfur carrier)-H + biotin + 2 5'-deoxyadenosine + 2 L-methionine + 2 oxidized [2Fe-2S]-[ferredoxin] [RHEA:22060]

Pathway: biotin biosynthesis (cofactor biosynthesis) in Thalassospira lohafexi.
